Metabolic network rhea_NEIG1 of Neisseria gonorrhoeae (strain ATCC 700825 / FA 1090): one group of reactions.

- L-glutamine + H2O <=> NH4(+) + L-glutamate [generic compartment 1]. Genes: NGO0213 or NGO1212
- succinyl-diaminopimelate desuccinylase: succinate + (2S,6S)-2,6-diaminopimelate <=> N-succinyl-(2S,6S)-2,6-diaminopimelate + H2O [generic compartment 1]. Genes: NGO0991
- phosphoribosyl-AMP cyclohydrolase: 1-(5-phospho-beta-D-ribosyl)-5-[(5-phospho-beta-D-ribosylamino)methylideneamino]imidazole-4-carboxamide <=> 1-(5-phospho-beta-D-ribosyl)-5'-AMP + H2O [generic compartment 1]. Genes: NGO0210
- dCTP deaminase: H(+) + dCTP + H2O <=> dUTP + NH4(+) [generic compartment 1]. Genes: NGO0421
- peptide deformylase: N-terminal N-formyl-L-methionyl-[peptide] + H2O <=> N-terminal L-methionyl-[peptide] + formate [generic compartment 1]. Genes: NGO1871
- IMP cyclohydrolase: IMP + H2O <=> 5-formamido-1-(5-phospho-D-ribosyl)imidazole-4-carboxamide [generic compartment 1]. Genes: NGO1466
- methenyltetrahydrofolate cyclohydrolase: (6R)-10-formyltetrahydrofolate + H(+) <=> (6R)-5,10-methenyltetrahydrofolate + H2O [generic compartment 1]. Genes: NGO1999
- GTP cyclohydrolase II: GTP + 4 H2O <=> 2,5-diamino-6-hydroxy-4-(5-phosphoribosylamino)-pyrimidine + 3 H(+) + formate + 2 phosphate [generic compartment 1]. Genes: NGO1134
- GTP cyclohydrolase I: GTP + H2O <=> 7,8-dihydroneopterin 3'-triphosphate + H(+) + formate [generic compartment 1]. Genes: NGO0387
- UDP-3-O-acyl-N-acetylglucosamine deacetylase: a UDP-3-O-[(3R)-3-hydroxyacyl]-N-acetyl-alpha-D-glucosamine + H2O <=> acetate + a UDP-3-O-[(3R)-3-hydroxyacyl]-alpha-D-glucosamine [generic compartment 1]. Genes: NGO2065
- agmatinase: urea + putrescine <=> agmatine + H2O [generic compartment 1]. Genes: NGO1486
- dihydroorotase: (S)-dihydroorotate + H2O <=> N-carbamoyl-L-aspartate + H(+) [generic compartment 1]. Genes: NGO0255

Group: Hydrolases: acting on carbon-nitrogen bonds, other than peptide bonds (EC 3.5)
